Pathway: Drug metabolism - cytochrome P450 - Caenorhabditis elegans (nematode)
KEGG pathway cel00982
Organism: Caenorhabditis elegans (nematode) (Eukaryotes > Animals > other Ecdysozoa > Nematodes)
Derived from the reference map by orthology, which does not show that the pathway is active here.
Class: Metabolism > Xenobiotics biodegradation and metabolism

[Reactions]
Morphine (BAN) => Morphine-3-glucuronide. Morphine + UDP-glucuronate <=> Morphine-3-glucuronide + UDP (R08262, EC 2.4.1.17). Catalysed by glucuronosyltransferase: ugt-46 (CELE_B0310.5), ugt-23 (CELE_C17G1.3), ugt-48 (CELE_C18C4.3), ugt-15 (CELE_C44H9.1), ugt-58 (CELE_F35H8.6), ugt-61 (CELE_F39G3.1), ugt-62 (CELE_M88.1), ugt-59 (CELE_R11A8.3), ugt-55 (CELE_T04H1.7), ugt-56 (CELE_T04H1.8), ugt-50 (CELE_T07C5.1), ugt-18 (CELE_ZC443.5), ugt-6 (CELE_ZC455.4).
Morphine (BAN) => Morphine-6-glucuronide. Morphine + UDP-glucuronate <=> Morphine-6-glucuronide + UDP (R08263, EC 2.4.1.17). Catalysed by glucuronosyltransferase: ugt-46, ugt-23, ugt-48, ugt-15, ugt-58, ugt-61, ugt-62, ugt-59, ugt-55, ugt-56, ugt-50, ugt-18, ugt-6.
Codeine (USP) => Codeine-6-glucuronide. UDP-glucuronate + Codeine <=> UDP + Codeine-6-glucuronide (R08261, EC 2.4.1.17). Catalysed by glucuronosyltransferase: ugt-46, ugt-23, ugt-48, ugt-15, ugt-58, ugt-61, ugt-62, ugt-59, ugt-55, ugt-56, ugt-50, ugt-18, ugt-6.
Tamoxifen (INN) => Tamoxifen N-oxide. Tamoxifen + Oxygen + NADPH + H+ <=> Tamoxifen N-oxide + NADP+ + H2O (R08266, EC 1.14.13.8). Catalysed by dimethylaniline monooxygenase (N-oxide forming) / hypotaurine monooxygenase: fmo-4 (CELE_F53F4.5), fmo-5 (CELE_H24K24.5), fmo-1 (CELE_K08C7.2), fmo-2 (CELE_K08C7.5), fmo-3 (CELE_Y39A1A.19).
Aldophosphamide => 4-Glutathionyl cyclophosphamide. Aldophosphamide + Glutathione <=> 4-Glutathionyl cyclophosphamide + H2O (R08280, EC 2.5.1.18). Catalysed by glutathione S-transferase: gsto-2 (CELE_C02D5.3), C02D5.4 (CELE_C02D5.4), gsto-1 (CELE_C29E4.7), gst-8 (CELE_F11G11.1), gst-7 (CELE_F11G11.2), gst-6 (CELE_F11G11.3), gst-44 (CELE_F13A7.10), gst-38 (CELE_F35E8.8), gst-24 (CELE_F37B1.1), gst-3 (CELE_K08F4.11), gst-2 (CELE_K08F4.6), gst-4 (CELE_K08F4.7), gst-5 (CELE_R03D7.6), gst-9 (CELE_R05F9.5), gst-36 (CELE_R07B1.4), W10C8.4 (CELE_W10C8.4), gst-20 (CELE_Y48E1B.10), gst-28 (CELE_Y53F4B.31), gst-39 (CELE_Y53F4B.33); prostaglandin-H2 D-isomerase / glutathione transferase: gst-33 (CELE_C02A12.1), gst-11 (CELE_R11G1.3), gst-30 (CELE_ZK546.11); glutathione S-transferase kappa 1: gstk-2 (CELE_D2024.7), gstk-1 (CELE_ZK1320.1); glutathione S-transferase P: gst-25 (CELE_F37F2.3), gst-1 (CELE_R107.7), gst-41 (CELE_R13D7.7), gst-23 (CELE_T28A11.11), gst-10 (CELE_Y45G12C.2).
Aldophosphamide => Alcophosphamide. Aldophosphamide + NADH + H+ <=> Alcophosphamide + NAD+ (R08281, EC 1.1.1.1). Catalysed by S-(hydroxymethyl)glutathione dehydrogenase / alcohol dehydrogenase: adh-5 (CELE_H24K24.3); alcohol dehydrogenase, propanol-preferring: D2063.1 (CELE_D2063.1), adh-1 (CELE_K12G11.3), sodh-2 (CELE_K12G11.4).
2-Phenyl-1,3-propanediol monocarbamate => 3-Carbamoyl-2-phenylpropionaldehyde. 2-Phenyl-1,3-propanediol monocarbamate + NAD+ <=> 3-Carbamoyl-2-phenylpropionaldehyde + NADH + H+ (R08306, EC 1.1.1.1). Catalysed by S-(hydroxymethyl)glutathione dehydrogenase / alcohol dehydrogenase: adh-5; alcohol dehydrogenase, propanol-preferring: D2063.1, adh-1, sodh-2.
4-Hydroxy-5-phenyltetrahydro-1,3-oxazin-2-one => 5-Phenyl-1,3-oxazinane-2,4-dione. 4-Hydroxy-5-phenyltetrahydro-1,3-oxazin-2-one + NAD+ <=> 5-Phenyl-1,3-oxazinane-2,4-dione + NADH + H+ (R08310, EC 1.1.1.1). Catalysed by S-(hydroxymethyl)glutathione dehydrogenase / alcohol dehydrogenase: adh-5; alcohol dehydrogenase, propanol-preferring: D2063.1, adh-1, sodh-2.
Citalopram aldehyde => Citalopram propionic acid. Citalopram aldehyde + H2O + Oxygen <=> Citalopram propionic acid + Hydrogen peroxide (R08349, EC 1.2.3.1). Catalysed by aldehyde oxidase: gad-3 (CELE_B0222.9).
